Organism: Caldisphaera lagunensis DSM 15908. Proteins placed by automatic annotation (unreviewed entries).

Member: dTDP-4-dehydrorhamnose 3,5-epimerase (EC 5.1.3.13). Genes: Calag_0941 (L0AC23)
  dTDP-4-dehydro-6-deoxy-alpha-D-glucose = dTDP-4-dehydro-beta-L-rhamnose [RHEA:16969]

Pathway: dTDP-L-rhamnose biosynthesis (carbohydrate biosynthesis) in Caldisphaera lagunensis DSM 15908.
